Organism: Ancylobacter novellus DSM 506. Proteins placed by automatic annotation (unreviewed entries).

Member: cytochrome-c oxidase (EC 7.1.1.9). Genes: Snov_4464 (D7A3U4), Snov_0585 (D7A498), Snov_1016 (D7A6W2)
  4 Fe(II)-[cytochrome c] + O2 + 8 H(+)(in) = 4 Fe(III)-[cytochrome c] + 2 H2O + 4 H(+)(out) [RHEA:11436]
Other members. Genes: Snov_4467 (D7A3U7)

Pathway: oxidative phosphorylation (energy metabolism) in Ancylobacter novellus DSM 506.
